Amino Acid Metabolism in Acidaminococcus timonensis Marseille P2764
Subsystem of EMBL GEMs Acidaminococcus timonensis Marseille P2764, a genome-scale metabolic model of Acidaminococcus timonensis Marseille P2764. It holds 4 reactions and 4 genes.
The model file names no subsystems; reactions are grouped by the subsystem or pathway that their identifiers have in BiGG, VMH, KEGG or MetaCyc, so a group may be only a fragment of its pathway.

1. Carboxyspermidine dehydrogenase (CSPMDDH), EC 1.5.1.43
   L-Aspartate 4-semialdehyde + H+ + NADPH + Putrescine → H2O + NADP+ + Carboxyspermidine  (cytosol)
   Genes: BQ5462_RS00940 [WP_071141579_1]

2. Carboxynorspermidine decarboxylase (CSPMDDC), EC 4.1.1.96
   H+ + Carboxyspermidine → CO2 + Spermidine  (cytosol)
   Genes: BQ5462_RS00935 [WP_071141578_1]

3. LL-diaminopimelate aminotransferase (LDAPAT), EC 2.6.1.83
   LL-2,6-Diaminoheptanedioate + 2-Oxoglutarate → L-Glutamate + H+ + H2O + 2,3,4,5-Tetrahydrodipicolinate  (cytosol)
   Genes: BQ5462_RS03990 [WP_071142147_1]

4. Ornithine transacetylase (ORNTAC), EC 2.3.1.35
   N2-Acetyl-L-ornithine + L-Glutamate ⇌ N-Acetyl-L-glutamate + Ornithine  (cytosol)
   Genes: BQ5462_RS00670 [WP_071141534_1]

Genes: BQ5462_RS00935, BQ5462_RS00940, BQ5462_RS03990, BQ5462_RS00670